Pathway: Folate transport and metabolism - Francisella frigiditurris
KEGG pathway frc04981
Organism: Francisella frigiditurris (Prokaryotes > Bacteria > other Gammaproteobacteria > Francisella)
Derived from the reference map by orthology, which does not show that the pathway is active here.
Class: Organismal Systems > Digestive system

Genes
- KX01_1092: 5-formyltetrahydrofolate cyclo-ligase [K01934; EC 6.3.3.2]
- dfrA (KX01_189): dihydrofolate reductase [K00287; EC 1.5.1.3]
- KX01_1682: aminotransferase class I and II family protein [K00600; EC 2.1.2.1]
- thyA (KX01_1083): thymidylate synthase [K00560; EC 2.1.1.45]
- KX01_643: homocysteine S-methyltransferase family protein [K00544; EC 2.1.1.5]
- KX01_645: homocysteine S-methyltransferase family protein [K00544; EC 2.1.1.5]
